alpha-Linolenic acid metabolism - Allomicrovenator marinus
KEGG pathway bbae00592
Organism: Allomicrovenator marinus (Prokaryotes > Bacteria > Deltaproteobacteria > Allomicrovenator)
Projected from a reference pathway through KEGG orthologs, so not all of it need apply to this organism.
Class: Metabolism > Lipid metabolism

Reactions:
OPC8-CoA => trans-2-Enoyl-OPC8-CoA. OPC8-CoA + FAD <=> trans-2-Enoyl-OPC8-CoA + FADH2 (R07888, EC 1.3.3.6). Catalysed by acyl-CoA oxidase: FRD01_09985.
3-Oxo-OPC8-CoA => OPC6-CoA. OPC6-CoA + Acetyl-CoA <=> CoA + 3-Oxo-OPC8-CoA (R07891, EC 2.3.1.16). Catalysed by acetyl-CoA acyltransferase: FRD01_06855, FRD01_08630, FRD01_23250.
OPC6-CoA => trans-2-Enoyl-OPC6-CoA. OPC6-CoA + FAD <=> trans-2-Enoyl-OPC6-CoA + FADH2 (R07892, EC 1.3.3.6). Catalysed by acyl-CoA oxidase: FRD01_09985.
3-Oxo-OPC6-CoA => OPC4-CoA. OPC4-CoA + Acetyl-CoA <=> CoA + 3-Oxo-OPC6-CoA (R07895, EC 2.3.1.16). Catalysed by acetyl-CoA acyltransferase: FRD01_06855, FRD01_08630, FRD01_23250.
OPC4-CoA => trans-2-Enoyl-OPC4-CoA. OPC4-CoA + FAD <=> trans-2-Enoyl-OPC4-CoA + FADH2 (R07896, EC 1.3.3.6). Catalysed by acyl-CoA oxidase: FRD01_09985.
3-Oxo-OPC4-CoA => (+)-7-Isojasmonic acid CoA. (+)-7-Isojasmonic acid CoA + Acetyl-CoA <=> CoA + 3-Oxo-OPC4-CoA (R07899, EC 2.3.1.16). Catalysed by acetyl-CoA acyltransferase: FRD01_06855, FRD01_08630, FRD01_23250.
